Carbohydrate-active enzymes of one genome, by CAZy family (locus or protein name [GenBank protein]).
Glycoside Hydrolases (GH) in 13 proteins; GlycosylTransferases (GT) in 28 proteins; Carbohydrate Esterases (CE) in 3 proteins; Carbohydrate-Binding Modules (CBM) in 2 proteins

GH3 (1): ACG98G_11575 [XJC33865.1]
GH18 (1): ACG98G_05435 [XJC35331.1]
GH23 (4): ACG98G_07090 [XJC35632.1]; ACG98G_00225 [XJC34334.1]; ACG98G_03295 [XJC34922.1]; ACG98G_04755 [XJC35197.1]
GH25 (3): ACG98G_03345 [XJC34932.1]; ACG98G_01445 [XJC34566.1]; ACG98G_04785 [XJC35203.1]
GH170 (1): ACG98G_09130 [XJC33399.1]
GT2 (6): ACG98G_08235 [XJC33227.1]; ACG98G_03450 [XJC34950.1]; ACG98G_02125 [XJC34692.1]; ACG98G_03415 [XJC34944.1]; ACG98G_09585 [XJC33489.1]; ACG98G_06305 [XJC35487.1]
GT4 (1): ACG98G_03445 [XJC34949.1]
GT5 (1): ACG98G_02570 (GlgA) [XJC34779.1]
GT8 (3): ACG98G_02145 [XJC34696.1]; ACG98G_02155 (fragment) [XJC34698.1]; ACG98G_02130 [XJC34693.1]
GT9 (3): ACG98G_06370 [XJC35500.1]; ACG98G_06375 [XJC35501.1]; ACG98G_02140 [XJC34695.1]
GT19 (1): ACG98G_07620 (LpxB) [XJC33111.1]
GT26 (1): ACG98G_08250 [XJC33230.1]
GT28 (2): ACG98G_06420 (MurG) [XJC35510.1]; ACG98G_03890 [XJC35033.1]
GT30 (1): ACG98G_07610 [XJC35699.1]
GT35 (1): ACG98G_02560 [XJC34777.1]
GT51 (2): ACG98G_07655 [XJC33118.1]; ACG98G_08295 [XJC33239.1]
GT83 (1): ACG98G_09590 [XJC33490.1]
GT111 (1): ACG98G_03460 [XJC34952.1]
GT113 (1): ACG98G_03440 [XJC34948.1]
GT119 (2): ACG98G_08400 [XJC33259.1]; ACG98G_02370 (RodA) [XJC34740.1]
GT121 (1): ACG98G_07665 [XJC33120.1]
CE4 (1): ACG98G_12720 [XJC34076.1]
CE9 (1): ACG98G_11570 (NagA) [XJC33864.1]
CE11 (1): ACG98G_07640 (LpxC) (fragment) [XJC33115.1]
CBM34+GH13+GH77 (1): ACG98G_02575 (MalQ) [XJC34780.1]
CBM48+GH13 (1): ACG98G_02565 (GlgB) [XJC34778.1]

The entry described above is Megasphaera hexanoica MH.